2-deoxy-D-ribose 1-phosphate degradation in Zobellella denitrificans

Class: Carbohydrate degradation. Proteins placed by automatic annotation (unreviewed entries).

Sub-pathway: D-glyceraldehyde 3-phosphate and acetaldehyde from 2-deoxy-alpha-D-ribose 1-phosphate
Step 2 of 2: deoxyribose-phosphate aldolase (EC 4.1.2.4). Genes: deoC (AN401_03225, A0A291HLK5)
  2-deoxy-D-ribose 5-phosphate = D-glyceraldehyde 3-phosphate + acetaldehyde [RHEA:12821]
